Carbohydrate-active enzymes of one genome, by CAZy family (locus or protein name [GenBank protein]).
Glycoside Hydrolases (GH) in 19 proteins; GlycosylTransferases (GT) in 24 proteins; Carbohydrate Esterases (CE) in 1 proteins; Carbohydrate-Binding Modules (CBM) in 4 proteins

GH1
  BJD96_00805 [ATH58983.1]
  BJD96_00810 [ATH58984.1]
  BJD96_00660 [ATH58954.1]
GH2
  BJD96_02420 [ATH59273.1]
  BJD96_00855 [ATH58993.1]
GH3
  BJD96_02425 [ATH59274.1]
GH13
  BJD96_06800 [ATH60025.1]
GH25
  BJD96_13230 [ATH61180.1]
GH32
  BJD96_04645 [ATH61339.1]
GH73
  BJD96_00525 [ATH58930.1]
  BJD96_09665 [ATH60545.1]
  BJD96_03350 [ATH59444.1]
  BJD96_05525 [ATH59791.1]
GH120
  BJD96_01215 [ATH59060.1]
GH170
  BJD96_03305 [ATH59435.1]
  BJD96_00730 [ATH58968.1]
GHnc
  BJD96_04320 [ATH59615.1]
  BJD96_00980 [ATH59013.1]
  BJD96_02715 [ATH59329.1]
GT1
  BJD96_00090 [ATH58854.1]
GT2
  BJD96_13880 [ATH61422.1]
  BJD96_11670 [ATH60911.1]
  BJD96_13870 (fragment) [ATH61420.1]
  BJD96_00590 [ATH58941.1]
  BJD96_11340 [ATH60851.1]
GT4
  BJD96_03010 [ATH59382.1]
  BJD96_00780 [ATH58978.1]
  BJD96_07000 [ATH60063.1]
  BJD96_12240 [ATH61022.1]
  BJD96_00785 [ATH58979.1]
  BJD96_13885 [ATH61464.1]
GT8
  BJD96_00925 [ATH59003.1]
GT26
  BJD96_11690 [ATH60915.1]
GT28
  BJD96_07175 [ATH60096.1]
  BJD96_09800 [ATH60568.1]
GT51
  BJD96_04995 [ATH59734.1]
  BJD96_07040 [ATH60071.1]
  BJD96_05725 [ATH59829.1]
GT119
  BJD96_13450 [ATH61222.1]
  BJD96_12825 [ATH61108.1]
  BJD96_09370 [ATH60493.1]
  BJD96_01440 [ATH59099.1]
  BJD96_04375 [ATH59624.1]
CE9
  BJD96_11355 [ATH60854.1]
CBM50
  BJD96_06900 [ATH60043.1]
CBM50+CBM50
  BJD96_11545 [ATH60887.1]
  BJD96_11085 [ATH60805.1]
CBM50+CBM50+CBM50
  BJD96_13185 [ATH61171.1]

Name of this entry: Staphylococcus nepalensis JS1.